NAD metabolism in Enterococcus caccae ATCC BAA 1240
Subsystem of AGORA2 Enterococcus caccae ATCC BAA 1240, a genome-scale metabolic model of Enterococcus caccae ATCC BAA 1240, version 2.01. It holds 12 reactions and 11 genes.

- ATP + NAD+ -> ADP + H+ + NADP+ in the cytosol. NAD Kinase (EC 2.7.1.23), encoded by g.30368.CDS.918.
- dTTP + NAD+ -> dTDP + H+ + NADP+ in the cytosol. NAD kinase (dTTP) (EC 2.7.1.23), encoded by g.30368.CDS.918.
- ATP + H+ + NMN -> NAD+ + Diphosphate in the cytosol. nicotinamide-nucleotide adenylyltransferase (EC 2.7.7.1, 2.7.7.18), encoded by g.30368.CDS.505.
- ADP + H+ + NMN -> ATP + N-Ribosylnicotinamide in the cytosol. NMN phosphatase (EC 3.1.3.2), encoded by g.30368.CDS.2858.
- phosphate + N-Ribosylnicotinamide <-> H+ + Nicotinamide + alpha-D-Ribose 1-phosphate in the cytosol. Purine-Nucleoside Phosphorylase (EC 2.4.2.-, 2.4.2.1), encoded by g.30368.CDS.2843 or g.30368.CDS.2836.
- H2O + Nicotinamide -> Nicotinate + Ammonium in the cytosol. nicotinamidase (EC 3.5.1.19), encoded by g.30368.CDS.915.
- H+ + Nicotinate + 5-Phospho-alpha-D-ribose 1-diphosphate -> Nicotinate D-ribonucleotide + Diphosphate in the cytosol. NAPRTase (EC 2.4.2.11), encoded by g.30368.CDS.600.
- ATP + H+ + Nicotinate D-ribonucleotide -> Deamino-NAD+ + Diphosphate in the cytosol. Nicotinate-Nucleotide Adenylyltransferase (EC 2.7.7.1, 2.7.7.18), encoded by 1158612.4.21_4.peg.
- ATP + Deamino-NAD+ + Ammonium -> AMP + H+ + NAD+ + Diphosphate in the cytosol. NAD synthase (nh3) (EC 6.3.1.5, 6.3.5.1), encoded by 1158612.4.425.peg.
- 5,6-Dimethylbenzimidazole + Nicotinate D-ribonucleotide -> N1-(5-Phospho-alpha-D-ribosyl)-5,6-dimethylbenzimidazole + H+ + Nicotinate in the cytosol. Nicotinate-nucleotide dimethylbenzimidazole phosphoribosyltransferase (EC 2.4.2.21), no gene assigned.
- H+ + Nicotinate + alpha-D-Ribose 1-phosphate <-> Nicotinate D-ribonucleoside + phosphate in the cytosol. nucleotide phosphatase (EC 2.4.2.1), encoded by g.30368.CDS.2836 or g.30368.CDS.2843.
- H2O + Nicotinate D-ribonucleotide -> Nicotinate D-ribonucleoside + phosphate in the cytosol. Nicotinate D-Ribonucleotide Phosphohydrolase (EC 3.1.3.-, 3.1.3.5), encoded by g.30368.CDS.864 or g.30368.CDS.2665.